FAD biosynthesis in Desulfobacula toluolica Tol2

Class: Cofactor biosynthesis. Proteins placed by automatic annotation (unreviewed entries).

Sub-pathway: FAD from FMN
Step 1 of 1: FAD synthase (EC 2.7.7.2); riboflavin kinase (EC 2.7.1.26). Genes: ribF (TOL2_C14920, K0NFG2)
  FMN + ATP + H(+) = FAD + diphosphate [RHEA:17237]
  riboflavin + ATP = FMN + ADP + H(+) [RHEA:14357]
